L-phenylalanine biosynthesis in Pseudovirgaria hyperparasitica

Class: Amino-acid biosynthesis. Proteins placed by automatic annotation (unreviewed entries).

Sub-pathway: phenylpyruvate from prephenate
Step 1 of 1: prephenate dehydratase (EC 4.2.1.51). Genes: EJ05DRAFT_80576 (A0A6A6W163)
  prephenate + H(+) = 3-phenylpyruvate + CO2 + H2O [RHEA:21648]
